Organism: Caenorhabditis elegans

Inferred computationally, by protein orthology, from the curated human pathway; names of forms and residue numbers follow that pathway's proteins.

Steps (the source gives no order):

Reaction 1: SLC24A1-4 exchange extracellular 4Na+ for cytosolic Ca2+, K+
Inputs: 4 Na+ [extracellular region] + K+ [cytosol] + Ca2+ [cytosol]
Outputs: Ca2+ [extracellular region] + K+ [extracellular region] + 4 Na+ [cytosol]
Enzyme or catalyst: SLC24A1-4 [plasma membrane], calcium, potassium:sodium antiporter activity
Where:
  SLC24A1-4 = any of Homologues of SLC24A1, ncx-5
  Homologues of SLC24A1 = any of ncx-5, ncx-4
Evidence (PubMed): 11294880, 9856482, 16357253, 10662833, 12379639

Reaction 2: SLC8A1,2,3 exchange 3Na+ for Ca2+
Inputs: 3 Na+ [extracellular region] + Ca2+ [cytosol]
Outputs: Ca2+ [extracellular region] + 3 Na+ [cytosol]
Enzyme or catalyst: SLC8A1,2,3 [plasma membrane], calcium:sodium antiporter activity
Negative regulators: Homologues of CALM1 [cytosol]
Where:
  SLC8A1,2,3 = any of Homologues of SLC8A1, Homologues of SLC8A2, ncx-2
  Homologues of SLC8A1 = any of ncx-1, ncx-2
  Homologues of SLC8A2 = any of ncx-1, ncx-2
  Homologues of CALM1 = any of cal-4, cal-2, pat-10, CALM1 (T09B4.4), CALM1 (cal-1), CALM1 (tnc-2), CALM1 (B0563.7), cal-3
Evidence (PubMed): 12406570, 1374913, 26421717, 8021246, 20298697

Reaction 3: K+-independent Li+/Ca2+ exchanger transport
Inputs: 4 Li+ [extracellular region] + Ca2+ [cytosol]
Outputs: Ca2+ [extracellular region] + 4 Li+ [cytosol]
Enzyme or catalyst: ncx-7 [plasma membrane], calcium:monoatomic cation antiporter activity
Where:
  Li+ = lithium(1+)
Evidence (PubMed): 14625281, 15060069

Participating genes (13): B0563.7, T09B4.4, cal-1, cal-2, cal-3, cal-4, ncx-1, ncx-2, ncx-4, ncx-5, ncx-7, pat-10, tnc-2

Name of the pathway: Sodium/Calcium exchangers
Reactome R-CEL-425561; GO: calcium ion transmembrane transport (GO:0070588)

Parent pathway: Metal ion SLC transporters

Evidence (PubMed): 12734757, 14770312, 17716241